# Protein homeostasis > protein quality control > smallHsp holdase chaperone activities > class-C-III protein

Organism: Tripterygium wilfordii
Source: MapMan bin assignment (PLAZA 5.0)

Genes assigned to this bin (1):
- TWI59G1269

Identifier: 19.1.8.3
Parent bin: Protein homeostasis > protein quality control > smallHsp holdase chaperone activities
